MapMan bin: Protein translocation > nucleus > nucleocytoplasmic transport > nuclear pore complex (NPC) > nuclear basket
Species: Calamus simplicifolius
Database: MapMan bin assignment (PLAZA 5.0)
Identifier: 23.5.1.1.5
Parent bin: Protein translocation > nucleus > nucleocytoplasmic transport > nuclear pore complex (NPC)
Child terms with annotated genes: Protein translocation > nucleus > nucleocytoplasmic transport > nuclear pore complex (NPC) > nuclear basket > nucleoporin (NUP50) (2); Protein translocation > nucleus > nucleocytoplasmic transport > nuclear pore complex (NPC) > nuclear basket > nucleoporin (NUA) (1); Protein translocation > nucleus > nucleocytoplasmic transport > nuclear pore complex (NPC) > nuclear basket > nucleoporin (NUP1/NUP136) (8)

Protein translocation > nucleus > nucleocytoplasmic transport > nuclear pore complex (NPC) > nuclear basket > nucleoporin (NUP50) (2):
CALSI_Maker00008816, CALSI_Maker00021117

Protein translocation > nucleus > nucleocytoplasmic transport > nuclear pore complex (NPC) > nuclear basket > nucleoporin (NUA) (1):
CALSI_Maker00028711

Protein translocation > nucleus > nucleocytoplasmic transport > nuclear pore complex (NPC) > nuclear basket > nucleoporin (NUP1/NUP136) (8):
CALSI_Maker00002060, CALSI_Maker00014513, CALSI_Maker00024240, CALSI_Maker00027865, CALSI_Maker00032617, CALSI_Maker00034269, CALSI_Maker00034292, CALSI_Maker00037262
